Bacterial secretion system - Hoeflea alexandrii
KEGG pathway hoax03070
Organism: Hoeflea alexandrii (Prokaryotes > Bacteria > Alphaproteobacteria > Hoeflea)
Genes are placed on KEGG's reference pathway by orthology. The organism may not use every step.
Only part of this genome's gene assignments is listed here.
Class: Environmental Information Processing > Membrane transport

Gram-negative bacteria secrete a wide range of proteins whose functions include biogenesis of organelles, such as pilli and flagella, nutrient acquisition, virulence, and efflux of drugs and other toxins. Six distinct secretion systems have been shown to mediate protein export through the inner and outer membranes of Gram-negative bacteria. These pathways are highly conserved throughout the Gram-negative bacterial species. In Gram-positive bacteria, secreted proteins are commonly translocated across the single membrane by the Sec pathway or the two-arginine (Tat) pathway.

Genes:
- secA (ABWH89_05455): preprotein translocase subunit SecA [K03070; EC 7.4.2.8]
- secB (ABWH89_03290): preprotein translocase subunit SecB [K03071]
- secE (ABWH89_16695): preprotein translocase subunit SecE [K03073]
- secG (ABWH89_15885): preprotein translocase subunit SecG [K03075]
- secY (ABWH89_16520): preprotein translocase subunit SecY [K03076]
- ffh (ABWH89_03960): signal recognition particle subunit SRP54 [K03106; EC 3.6.5.4]
- ftsY (ABWH89_03900): fused signal recognition particle receptor [K03110]
- tatB (ABWH89_14450): sec-independent protein translocase protein TatB [K03117]
- tatC (ABWH89_14455): sec-independent protein translocase protein TatC [K03118]
- yajC (ABWH89_14485): preprotein translocase subunit YajC [K03210]
- yidC (ABWH89_01125): YidC/Oxa1 family membrane protein insertase [K03217]
- secDF (ABWH89_14490): SecD/SecF fusion protein [K12257]
